Isopentenyl diphosphate biosynthesis via DXP pathway in Burkholderia lata

Class: Isoprenoid biosynthesis. Proteins placed by automatic annotation (unreviewed entries).

Sub-pathway: isopentenyl diphosphate from 1-deoxy-D-xylulose 5-phosphate
Step 5 of 6: (E)-4-hydroxy-3-methylbut-2-enyl-diphosphate synthase (flavodoxin) (EC 1.17.7.3). Genes: ispG (Bcep18194_A5113, Q39FQ9)
  (2E)-4-hydroxy-3-methylbut-2-enyl diphosphate + oxidized [flavodoxin] + H2O + 2 H(+) = 2-C-methyl-D-erythritol 2,4-cyclic diphosphate + reduced [flavodoxin] [RHEA:43604]
Step 6 of 6: 4-hydroxy-3-methylbut-2-enyl diphosphate reductase (EC 1.17.7.4). Genes: ispH (Bcep18194_B0106, Q39BD8)
  isopentenyl diphosphate + 2 oxidized [2Fe-2S]-[ferredoxin] + H2O = (2E)-4-hydroxy-3-methylbut-2-enyl diphosphate + 2 reduced [2Fe-2S]-[ferredoxin] + 2 H(+) [RHEA:24488]
  dimethylallyl diphosphate + 2 oxidized [2Fe-2S]-[ferredoxin] + H2O = (2E)-4-hydroxy-3-methylbut-2-enyl diphosphate + 2 reduced [2Fe-2S]-[ferredoxin] + 2 H(+) [RHEA:24825]
Step 6 of 6: 4-hydroxy-3-methylbut-2-enyl diphosphate reductase (EC 1.17.7.4). Genes: ispH (Bcep18194_A5831, Q39DP1)
  dimethylallyl diphosphate + 2 oxidized [2Fe-2S]-[ferredoxin] + H2O = (2E)-4-hydroxy-3-methylbut-2-enyl diphosphate + 2 reduced [2Fe-2S]-[ferredoxin] + 2 H(+) [RHEA:24825]
  isopentenyl diphosphate + 2 oxidized [2Fe-2S]-[ferredoxin] + H2O = (2E)-4-hydroxy-3-methylbut-2-enyl diphosphate + 2 reduced [2Fe-2S]-[ferredoxin] + 2 H(+) [RHEA:24488]
